A KEGG organism pathway
Organism: Vespa velutina (Asian hornet) (Eukaryotes > Animals > Insects > Hymenoptera)
Derived from the reference map by orthology, which does not show that the pathway is active here.

## Genes
  mRpS2 (124954031): 28S ribosomal protein S2, mitochondrial isoform X1 [K02967]
  mRpS5 (124948349): 28S ribosomal protein S5, mitochondrial [K02988]
  mRpS6 (124954282): probable 28S ribosomal protein S6, mitochondrial [K02990]
  mRpS7 (124952973): 28S ribosomal protein S7, mitochondrial isoform X1 [K02992]
  mRpS9 (124951143): 28S ribosomal protein S9, mitochondrial [K02996]
  mRpS10 (124949642): 28S ribosomal protein S10, mitochondrial isoform X1 [K02946]
  mRpS11 (124957719): 30S ribosomal protein S11 [K02948]
  tko (124953816): 40S ribosomal protein S12, mitochondrial [K02950]
  mRpS14 (124952680): 28S ribosomal protein S14, mitochondrial [K02954]
  bonsai (124956756): 28S ribosomal protein S15, mitochondrial [K02956]
  mRpS16 (124954595): probable 28S ribosomal protein S16, mitochondrial [K02959]
  mRpS17 (124955934): 28S ribosomal protein S17, mitochondrial [K02961]
  mRpS18C (124947651): 28S ribosomal protein S18c, mitochondrial [K02963]
  mRpS18A (124955690): 39S ribosomal protein S18a, mitochondrial [K02963]
  mRpS21 (124948810): 28S ribosomal protein S21, mitochondrial [K02970]
  RpS2 (124949990): 40S ribosomal protein S2 [K02981]
  RpS3 (124950072): 40S ribosomal protein S3 [K02985]
  RpS3A (124947596): 40S ribosomal protein S3a [K02984]
  RpS4 (124949627): 40S ribosomal protein S4 isoform X1 [K02987]
  RpS5a (124950791): 40S ribosomal protein S5 [K02989]
  124954710: 40S ribosomal protein S6-like [K02991]
  RpS6 (124954740): 40S ribosomal protein S6-like isoform X1 [K02991]
  RpS7 (124957597): LOW QUALITY PROTEIN: 40S ribosomal protein S7 [K02993]
  124947985: 40S ribosomal protein S8 [K02995]
  RpS8 (124947986): 40S ribosomal protein S8 [K02995]
  RpS9 (124946630): 40S ribosomal protein S9 [K02997]
  124952598: 40S ribosomal protein S10-like [K02947]
  124956280: 40S ribosomal protein S10-like [K02947]
  RpS11 (124951658): 40S ribosomal protein S11 [K02949]
  RpS12 (124956421): 40S ribosomal protein S12 isoform X1 [K02951]
  124947660: 40S ribosomal protein S13 [K02953]
  124948101: 40S ribosomal protein S13-like [K02953]
  Rps14 (124946414): 40S ribosomal protein S14a [K02955]
  RpS15 (124951598): 40S ribosomal protein S15 [K02958]
  124957020: 40S ribosomal protein S15Aa [K02957]
  124955998: 40S ribosomal protein S16 [K02960]
  124956101: 40S ribosomal protein S16-like [K02960]
  RpS17 (124956422): 40S ribosomal protein S17 [K02962]
  RpS18 (124957559): 40S ribosomal protein S18 [K02964]
  124955027: 40S ribosomal protein S19-like [K02966]
  RpS20 (124955954): 40S ribosomal protein S20 [K02969]
  RpS21 (124951455): 40S ribosomal protein S21 [K02971]
  RpS23 (124950236): 40S ribosomal protein S23 [K02973]
  124950237: 40S ribosomal protein S23 [K02973]
  RpS24 (124954922): 40S ribosomal protein S24 [K02974]
  RpS25 (124947351): 40S ribosomal protein S25 [K02975]
  RpS26 (124956046): 40S ribosomal protein S26 [K02976]
  RpS27 (124954957): 40S ribosomal protein S27 [K02978]
  RpS27A (124948693): ubiquitin-40S ribosomal protein S27a [K02977]
  124950898: ubiquitin-40S ribosomal protein S27a-like isoform X1 [K02977]
  124953188: 40S ribosomal protein S28-like [K02979]
  RpS28b (124948378): 40S ribosomal protein S28 [K02979]
  RpS29 (124957006): 40S ribosomal protein S29 [K02980]
  RpS30 (124952450): FAU ubiquitin-like and ribosomal protein S30 [K02983]
  sta (124949110): 40S ribosomal protein SA [K02998]
  mRpL1 (124953406): 50S ribosomal protein L1 [K02863]
  mRpL2 (124947379): 39S ribosomal protein L2, mitochondrial [K02886]
  mRpL3 (124957572): 39S ribosomal protein L3, mitochondrial isoform X1 [K02906]
  mRpL4 (124951830): 39S ribosomal protein L4, mitochondrial isoform X1 [K02926]
  mRpL12 (124947832): 39S ribosomal protein L12, mitochondrial [K02935]
  mRpL9 (124956878): 39S ribosomal protein L9, mitochondrial [K02939]
  mRpL10 (124956367): 39S ribosomal protein L10, mitochondrial [K02864]
  mRpL11 (124950464): 39S ribosomal protein L11, mitochondrial [K02867]
  mRpL13 (124948586): 39S ribosomal protein L13, mitochondrial [K02871]
  mRpL14 (124948937): 39S ribosomal protein L14, mitochondrial isoform X1 [K02874]
  mRpL15 (124955883): 39S ribosomal protein L15, mitochondrial [K02876]
  mRpL16 (124956569): 39S ribosomal protein L16, mitochondrial [K02878]
  mRpL17 (124946781): 39S ribosomal protein L17, mitochondrial [K02879]
  mRpL18 (124948872): 39S ribosomal protein L18, mitochondrial [K02881]
  mRpL19 (124952339): 39S ribosomal protein L19, mitochondrial [K02884]
  mRpL20 (124953850): 39S ribosomal protein L20, mitochondrial [K02887]
  mRpL21 (124947953): 39S ribosomal protein L21, mitochondrial [K02888]
  mRpL22 (124952939): 39S ribosomal protein L22, mitochondrial [K02890]
  mRpL23 (124952756): probable 39S ribosomal protein L23, mitochondrial [K02892]
  mRpL24 (124955958): probable 39S ribosomal protein L24, mitochondrial [K02895]
  mRpL27 (124950998): 50S ribosomal protein L27 [K02899]
  mRpL28 (124953315): 39S ribosomal protein L28, mitochondrial [K02902]
  mRpL30 (124955729): 39S ribosomal protein L30, mitochondrial [K02907]
  mRpL32 (124949475): 39S ribosomal protein L32, mitochondrial [K02911]
  mRpL33 (124952108): 39S ribosomal protein L33, mitochondrial [K02913]
  mRpL35 (124951480): 39S ribosomal protein L35, mitochondrial [K02916]
  RpL3 (124949120): 60S ribosomal protein L3 [K02925]
  RpL4 (124949776): 60S ribosomal protein L4 [K02930]
  RpL5 (124952477): 60S ribosomal protein L5 [K02932]
  RpL6 (124946504): 60S ribosomal protein L6-like isoform X1 [K02934]
  124956186: 60S ribosomal protein L6-like [K02934]
  RpL7 (124951785): 60S ribosomal protein L7 [K02937]
  RpL7A (124946834): 60S ribosomal protein L7a [K02936]
  RpL8 (124950715): 60S ribosomal protein L8 [K02938]
  RpL9 (124956961): 60S ribosomal protein L9 [K02940]
  RpL10 (124950432): 60S ribosomal protein L10 [K02866]
  RpL10Ab (124947638): 60S ribosomal protein L10a [K02865]
  RpL11 (124955949): 60S ribosomal protein L11 isoform X1 [K02868]
  RpL12 (124946763): 60S ribosomal protein L12 [K02870]
  RpL13 (124957567): 60S ribosomal protein L13 [K02873]
  RpL13A (124952555): 60S ribosomal protein L13a [K02872]
  RpL14 (124949739): 60S ribosomal protein L14 isoform X1 [K02875]
  RpL15 (124948304): 60S ribosomal protein L15 [K02877]
  RpL17 (124949146): 60S ribosomal protein L17 [K02880]
  124954533: 60S ribosomal protein L18-like [K02883]
  124954534: 60S ribosomal protein L18 [K02883]
  RpL18A (124955121): 60S ribosomal protein L18a [K02882]
  RpL19 (124953261): 60S ribosomal protein L19 [K02885]
  RpL21 (124955884): 60S ribosomal protein L21 [K02889]
  124955744: 60S ribosomal protein L22-like [K02891]
  RpL23 (124950157): 60S ribosomal protein L23 [K02894]
  RpL23A (124954778): 60S ribosomal protein L23a [K02893]
  RpL24 (124948992): 60S ribosomal protein L24 [K02896]
  RpL24-like (124950707): probable ribosome biogenesis protein RLP24 [K02896]
  124955478: 60S ribosomal protein L26-like [K02898]
  124955479: 60S ribosomal protein L26-like [K02898]
  RpL27 (124946882): 60S ribosomal protein L27 [K02901]
  RpL27A (124948795): 60S ribosomal protein L27a [K02900]
  RpL28 (124954221): 60S ribosomal protein L28 [K02903]
  RpL29 (124946948): 60S ribosomal protein L29 [K02905]
  RpL30 (124952533): 60S ribosomal protein L30 [K02908]
  RpL31 (124951622): 60S ribosomal protein L31 [K02910]
  RpL32 (124951565): 60S ribosomal protein L32 [K02912]
  124951199: 60S ribosomal protein L34-like [K02915]
  RpL35 (124952343): 60S ribosomal protein L35 [K02918]
  RpL35A (124954363): 60S ribosomal protein L35a [K02917]
  124954253: 60S ribosomal protein L36-like [K02920]
  124954447: 60S ribosomal protein L36-like [K02920]
  RpL37a (124953747): 60S ribosomal protein L37 [K02922]
  RpL37A (124956818): 60S ribosomal protein L37a [K02921]
  RpL38 (124948252): 60S ribosomal protein L38 [K02923]
  RpL39 (124952940): 60S ribosomal protein L39 [K02924]
  RpL40 (124952780): ubiquitin-60S ribosomal protein L40 [K02927]
  RpL36A (124948619): 60S ribosomal protein L44 [K02929]
  RpLP0 (124947348): 60S acidic ribosomal protein P0 [K02941]
  RpLP1 (124954063): 60S acidic ribosomal protein P1 [K02942]
  RpLP2 (124956971): 60S acidic ribosomal protein P2 [K02943]

This pathway is Ribosome - Vespa velutina (Asian hornet).
KEGG pathway vve03010
Class: Genetic Information Processing > Translation
